A KEGG organism pathway
Organism: Vibrio vulnificus 93U204 (Prokaryotes > Bacteria > other Gammaproteobacteria > Vibrio)
Projected from a reference pathway through KEGG orthologs, so not all of it need apply to this organism.

Reactions:
Propenoyl-CoA <=> 3-Hydroxypropionyl-CoA. 3-Hydroxypropionyl-CoA <=> Propenoyl-CoA + H2O (R03045, EC 4.2.1.17). Catalysed by 3-hydroxyacyl-CoA dehydrogenase / enoyl-CoA hydratase / 3-hydroxybutyryl-CoA epimerase: fadJ (VV93_v1c21430); 3-hydroxyacyl-CoA dehydrogenase / enoyl-CoA hydratase / 3-hydroxybutyryl-CoA epimerase / enoyl-CoA isomerase: fadB (VV93_v1c00180).
3-Oxopropanoate => Acetyl-CoA. 3-Oxopropanoate + CoA + NAD+ <=> Acetyl-CoA + CO2 + NADH + H+ (R00705, EC 1.2.1.18, 1.2.1.27). Catalysed by malonate-semialdehyde dehydrogenase (acetylating) / methylmalonate-semialdehyde dehydrogenase: VV93_v1c39840.
3-Oxopropanoate => Acetyl-CoA. 3-Oxopropanoate + CoA + NADP+ <=> Acetyl-CoA + CO2 + NADPH + H+ (R00706, EC 1.2.1.18). Catalysed by malonate-semialdehyde dehydrogenase (acetylating) / methylmalonate-semialdehyde dehydrogenase: VV93_v1c39840.
beta-Alanine => Pantothenate. ATP + (R)-Pantoate + beta-Alanine <=> AMP + Diphosphate + Pantothenate (R02473, EC 6.3.2.1). Catalysed by pantoate--beta-alanine ligase: panC (VV93_v1c24760).

This pathway is beta-Alanine metabolism - Vibrio vulnificus 93U204.
KEGG pathway vvl00410
Class: Metabolism > Metabolism of other amino acids
